A KEGG organism pathway
Organism: Bacteroidales bacterium CF (Prokaryotes > Bacteria > Bacteroidota > unclassified Bacteroidales)
Projected from a reference pathway through KEGG orthologs, so not all of it need apply to this organism.

Reactions:
- L-Selenocysteine => L-Alanine + Hydrogen selenide. L-Selenocysteine + Reduced acceptor <=> Hydrogen selenide + L-Alanine + Acceptor (R03599, EC 4.4.1.16). Catalysed by cysteine desulfurase / selenocysteine lyase: sufS (BRDCF_p2305).
- Hydrogen selenide => Selenophosphoric acid. ATP + Hydrogen selenide + H2O <=> AMP + Selenophosphoric acid + Orthophosphate (R03595, EC 2.7.9.3). Catalysed by selenide, water dikinase: selD (BRDCF_p2014).
- L-Selenocystathionine => Selenohomocysteine. L-Selenocystathionine + H2O <=> Selenohomocysteine + Ammonia + Pyruvate (R04941, EC 4.4.1.13). Catalysed by cysteine-S-conjugate beta-lyase: patB (BRDCF_p2040).
- Selenohomocysteine => L-Selenomethionine. Selenohomocysteine + 5-Methyltetrahydropteroyltri-L-glutamate <=> L-Selenomethionine + Tetrahydropteroyltri-L-glutamate (R09365, EC 2.1.1.13). Catalysed by 5-methyltetrahydrofolate--homocysteine methyltransferase: metH (BRDCF_p192).
- L-Selenomethionine => Methaneselenol. L-Selenomethionine + H2O <=> Methaneselenol + Ammonia + 2-Oxobutanoate (R04770, EC 4.4.1.11). Catalysed by methionine-gamma-lyase: mdeA (BRDCF_p346).
- L-Selenomethionine => Selenomethionyl-tRNA(Met). ATP + L-Selenomethionine + tRNA(Met) <=> AMP + Diphosphate + Selenomethionyl-tRNA(Met) (R04773, EC 6.1.1.10). Catalysed by methionyl-tRNA synthetase: metG (BRDCF_p1643).
- Selenite => Hydrogen selenide. Hydrogen selenide + 3 NADP+ + 3 H2O <=> Selenite + 3 NADPH + 5 H+ (R03596, EC 1.8.1.9). Catalysed by thioredoxin reductase (NADPH): trxB (BRDCF_p1569).
- Methylselenic acid => Methaneselenol. 2 NADPH + 2 H+ + Methylselenic acid <=> 2 NADP+ + 2 H2O + Methaneselenol (R09372, EC 1.8.1.9). Catalysed by thioredoxin reductase (NADPH): trxB.

Name of this pathway: Selenocompound metabolism - Bacteroidales bacterium CF
KEGG pathway bacc00450
Class: Metabolism > Metabolism of other amino acids
